Jatrophihabitans sp. GAS493
===========================

Carbohydrate-active enzymes of this genome, by CAZy family (locus or protein name [GenBank protein]).
Taxonomy ID: 1907575
Lineage: cellular organisms; Bacteria; Bacillati; Actinomycetota; Actinomycetes; Jatrophihabitantales; Jatrophihabitantaceae; Jatrophihabitans; unclassified Jatrophihabitans
Glycoside Hydrolases (GH) in 46 proteins; GlycosylTransferases (GT) in 77 proteins; Carbohydrate Esterases (CE) in 6 proteins; Carbohydrate-Binding Modules (CBM) in 9 proteins

GH1
  SAMN05892883_3389 [SOD74208.1]
  SAMN05892883_4362 [SOD75157.1]
GH2
  SAMN05892883_3655 [SOD74469.1]
GH3
  SAMN05892883_1183 [SOD71701.1]
  SAMN05892883_2912 [SOD73636.1]
  SAMN05892883_2878 [SOD73590.1]
  SAMN05892883_1448 [SOD71996.1]
  SAMN05892883_1625 [SOD72206.1]
  SAMN05892883_3763 [SOD74577.1]
  SAMN05892883_1523 [SOD72086.1]
GH3+CBM13
  SAMN05892883_3761 [SOD74575.1]
GH4
  SAMN05892883_4068 [SOD74875.1]
GH13
  SAMN05892883_2638 [SOD73346.1]
  SAMN05892883_3222 [SOD74045.1]
  SAMN05892883_0922 [SOD71394.1]
  SAMN05892883_2165 [SOD72836.1]
  SAMN05892883_2637 [SOD73345.1]
GH15
  SAMN05892883_1645 [SOD72228.1]
  SAMN05892883_3748 [SOD74562.1]
  SAMN05892883_3292 [SOD74116.1]
GH16
  SAMN05892883_1071 [SOD71566.1]
  SAMN05892883_1076 [SOD71573.1]
  SAMN05892883_1077 [SOD71574.1]
  SAMN05892883_0420 [SOD70778.1]
  SAMN05892883_2056 [SOD72705.1]
GH18
  SAMN05892883_4205 [SOD75006.1]
  SAMN05892883_4182 [SOD74985.1]
  SAMN05892883_4219 [SOD75019.1]
GH23
  SAMN05892883_0869 [SOD71333.1]
  SAMN05892883_4231 [SOD75030.1]
GH36
  SAMN05892883_3659 [SOD74473.1]
GH65
  SAMN05892883_2128 [SOD72791.1]
GH184
  SAMN05892883_4319 [SOD75114.1]
  SAMN05892883_2247 [SOD72934.1]
GHnc
  SAMN05892883_3942 [SOD74751.1]
  SAMN05892883_0192 [SOD70499.1]
  SAMN05892883_0585 [SOD70972.1]
  SAMN05892883_0062 [SOD70342.1]
  SAMN05892883_0063 [SOD70343.1]
  SAMN05892883_1691 [SOD72284.1]
  SAMN05892883_0897 [SOD71366.1]
GT1
  SAMN05892883_0460 [SOD70820.1]
  SAMN05892883_1917 [SOD72525.1]
GT2
  SAMN05892883_1098 [SOD71599.1]
  SAMN05892883_1085 [SOD71584.1]
  SAMN05892883_0031 [SOD70306.1]
  SAMN05892883_1089 [SOD71588.1]
  SAMN05892883_0774 [SOD71211.1]
  SAMN05892883_1601 [SOD72178.1]
  SAMN05892883_2313 [SOD73005.1]
  SAMN05892883_0828 [SOD71285.1]
  SAMN05892883_1086 [SOD71585.1]
  SAMN05892883_0273 [SOD70591.1]
  SAMN05892883_1075 [SOD71572.1]
  SAMN05892883_0660 [SOD71066.1]
  SAMN05892883_4423 [SOD75216.1]
  SAMN05892883_2322 [SOD73016.1]
  SAMN05892883_1088 [SOD71587.1]
  SAMN05892883_3955 [SOD74764.1]
  SAMN05892883_0014 [SOD70283.1]
  SAMN05892883_2316 [SOD73009.1]
  SAMN05892883_0012 [SOD70281.1]
  SAMN05892883_1032 [SOD71517.1]
  SAMN05892883_1482 [SOD72039.1]
  SAMN05892883_0344 [SOD70684.1]
  SAMN05892883_0303 [SOD70626.1]
GT2+GT2
  SAMN05892883_0288 [SOD70607.1]
GT2+GTnc
  SAMN05892883_0282 [SOD70601.1]
GT4
  SAMN05892883_2321 [SOD73014.1]
  SAMN05892883_4430 (fragment) [SOD75219.1]
  SAMN05892883_0024 [SOD70297.1]
  SAMN05892883_4404 [SOD75197.1]
  SAMN05892883_2318 [SOD73011.1]
  SAMN05892883_0346 [SOD70686.1]
  SAMN05892883_0852 [SOD71313.1]
  SAMN05892883_1315 [SOD71853.1]
  SAMN05892883_4431 (fragment) [SOD75220.1]
  SAMN05892883_3565 [SOD74381.1]
  SAMN05892883_2320 [SOD73013.1]
  SAMN05892883_3457 [SOD74275.1]
  SAMN05892883_1078 [SOD71575.1]
  SAMN05892883_4410 [SOD75203.1]
  SAMN05892883_3907 [SOD74717.1]
  SAMN05892883_0020 [SOD70291.1]
  SAMN05892883_4432 (fragment) [SOD75221.1]
  SAMN05892883_4308 [SOD75103.1]
  SAMN05892883_1029 [SOD71514.1]
  SAMN05892883_1031 [SOD71516.1]
  SAMN05892883_0032 [SOD70307.1]
  SAMN05892883_4418 [SOD75211.1]
  SAMN05892883_4109 [SOD74915.1]
  SAMN05892883_1034 [SOD71520.1]
  SAMN05892883_2651 [SOD73359.1]
  SAMN05892883_0029 [SOD70302.1]
  SAMN05892883_1084 [SOD71583.1]
GT20
  SAMN05892883_4125 [SOD74931.1]
GT28
  SAMN05892883_3510 [SOD74326.1]
GT35
  SAMN05892883_2639 [SOD73347.1]
GT39
  SAMN05892883_3974 [SOD74783.1]
  SAMN05892883_3956 (fragment) [SOD74765.1]
GT51
  SAMN05892883_1346 [SOD71884.1]
  SAMN05892883_1027 [SOD71512.1]
GT81
  SAMN05892883_3472 [SOD74290.1]
  SAMN05892883_2518 [SOD73227.1]
GT87
  SAMN05892883_3633 [SOD74447.1]
GT119
  SAMN05892883_3511 [SOD74327.1]
  SAMN05892883_2290 [SOD72981.1]
  SAMN05892883_0470 [SOD70830.1]
GTnc
  SAMN05892883_0276 [SOD70594.1]
  SAMN05892883_2559 [SOD73269.1]
  SAMN05892883_1301 [SOD71835.1]
  SAMN05892883_0275 [SOD70593.1]
  SAMN05892883_0617 [SOD71011.1]
  SAMN05892883_4403 [SOD75196.1]
  SAMN05892883_4119 [SOD74925.1]
GTnc+GT4
  SAMN05892883_4402 [SOD75195.1]
CE5
  SAMN05892883_1947 [SOD72565.1]
  SAMN05892883_0687 [SOD71098.1]
  SAMN05892883_0354 [SOD70694.1]
CE9
  SAMN05892883_1190 [SOD71710.1]
CE14
  SAMN05892883_4323 [SOD75118.1]
  SAMN05892883_4370 [SOD75165.1]
CBM48+GH13
  SAMN05892883_2645 [SOD73353.1]
  SAMN05892883_3221 [SOD74044.1]
  SAMN05892883_2565 [SOD73274.1]
  SAMN05892883_3224 [SOD74047.1]
  SAMN05892883_2635 [SOD73343.1]
CBM50
  SAMN05892883_0566 [SOD70945.1]
  SAMN05892883_2252 [SOD72940.1]
  SAMN05892883_2403 [SOD73109.1]